Polypeptide chain elongation in Gordonia iterans

Class: Protein biosynthesis. Proteins placed by automatic annotation (unreviewed entries).

Other members. Genes: efp (C6V83_10290, A0A2S0KG50)
